NAD(+) biosynthesis in Nyctibius bracteatus

Class: Cofactor biosynthesis. Proteins placed by automatic annotation (unreviewed entries).

Sub-pathway: nicotinamide D-ribonucleotide from 5-phospho-alpha-D-ribose 1-diphosphate and nicotinamide
Step 1 of 1: nicotinamide phosphoribosyltransferase (EC 2.4.2.12). Genes: Nampt (NYCBRA_R06887, A0A7K8T099)
  beta-nicotinamide D-ribonucleotide + diphosphate = 5-phospho-alpha-D-ribose 1-diphosphate + nicotinamide + H(+) [RHEA:16149]

Sub-pathway: nicotinate D-ribonucleotide from nicotinate
Step 1 of 1: nicotinate phosphoribosyltransferase (EC 6.3.4.21). Genes: Naprt (NYCBRA_R13152, A0A7K8TGN1)
  5-phospho-alpha-D-ribose 1-diphosphate + nicotinate + ATP + H2O = nicotinate beta-D-ribonucleotide + ADP + phosphate + diphosphate [RHEA:36163]

Sub-pathway: deamido-NAD(+) from nicotinate D-ribonucleotide
Step 1 of 1: nicotinate-nucleotide adenylyltransferase (EC 2.7.7.18); nicotinamide-nucleotide adenylyltransferase (EC 2.7.7.1). Genes: Nmnat1 (NYCBRA_R13411, A0A7K8SP20), Nmnat3 (NYCBRA_R14031, A0A7K8T511)
  nicotinate beta-D-ribonucleotide + ATP + H(+) = deamido-NAD(+) + diphosphate [RHEA:22860]
  beta-nicotinamide D-ribonucleotide + ATP + H(+) = diphosphate + NAD(+) [RHEA:21360]

Not placed at a step:
Other members. Genes: Nadsyn1 (NYCBRA_R07395, A0A7K8SIW7)
